Rathayibacter_sp__Leaf296_SEED_model (roschlec/phdproject): Drug metabolism - other enzymes
Organism: Rathayibacter sp. Leaf296
3 reactions and 3 genes.
The model file names no subsystems; reactions are grouped by the subsystem or pathway that their identifiers have in BiGG, VMH, KEGG or MetaCyc, so a group may be only a fragment of its pathway.

reaction | equation | compartment | EC | gene rule | PMID
rxn11755_c0: 5,6-dihydro-5-fluorouracil amidohydrolase | H2O + 5-Fluorodihydrouracil <=> H+ + 2-Fluoro-3-ureidopropionic acid | cytosol_0 | 3.5.2.2 | fig|1736327.6.peg.3327 | -
rxn11759_c0: 5 fluorouridine monophosphate diphosphate phospho alpha D ribosyl transferase | PRPP + 5-FU <=> PPi + 5-Fluorouridine monophosphate | cytosol_0 | 2.4.2.10 | fig|1736327.6.peg.2933 | -
rxn11749_c0: 5'-deoxy-5-fluorocytidine aminohydrolase | H2O + H+ + 5'-Deoxy-5-fluorocytidine <=> NH3 + Doxifluridine | cytosol_0 | 3.5.4.5 | fig|1736327.6.peg.811 | -